Regulon: Cagra.1735s0008 targets
Species: Capsella grandiflora
Database: PlantRegMap
Method: promoter motif matches that lie in conserved elements or pass the FunTFBS conservation filter

Targets with a functional binding site (FunTFBS) (33):
Cagra.8632s0019, Cagra.2961s0051, Cagra.2314s0006, Cagra.1225s0045, Cagra.5647s0008, Cagra.1597s0010, Cagra.0430s0035, Cagra.6677s0006, Cagra.0534s0029, Cagra.0799s0079, Cagra.1707s0009, Cagra.19171s0001, Cagra.3501s0081, Cagra.0062s0020, Cagra.1508s0065, Cagra.3501s0080, Cagra.3782s0015, Cagra.0084s0084, Cagra.1618s0014, Cagra.0686s0001, Cagra.4894s0024, Cagra.0534s0028, Cagra.3489s0002, Cagra.3782s0014, Cagra.0551s0010,
Cagra.1226s0097, Cagra.2342s0003, Cagra.0578s0004, Cagra.6400s0002, Cagra.10221s0012, Cagra.1671s0357, Cagra.4238s0001, Cagra.7662s0001

Targets with a motif in a conserved element (175):
Cagra.0897s0036, Cagra.1383s0014, Cagra.9063s0002, Cagra.0959s0007, Cagra.0096s0007, Cagra.2350s0082, Cagra.2310s0001, Cagra.0444s0005, Cagra.0686s0017, Cagra.4239s0011, Cagra.3696s0009, Cagra.0084s0057, Cagra.2007s0013, Cagra.1365s0016, Cagra.0179s0038, Cagra.3356s0091, Cagra.0570s0021, Cagra.4849s0003, Cagra.0562s0039, Cagra.1043s0019, Cagra.5118s0042, Cagra.2281s0034, Cagra.2098s0028, Cagra.4669s0005, Cagra.0844s0030,
Cagra.0860s0022, Cagra.1796s0005, Cagra.2418s0024, Cagra.0959s0001, Cagra.1202s0014, Cagra.4138s0029, Cagra.10726s0006, Cagra.0686s0029, Cagra.0268s0013, Cagra.1671s0076, Cagra.1725s0036, Cagra.2654s0002, Cagra.0430s0026, Cagra.4713s0001, Cagra.7053s0014, Cagra.3706s0023, Cagra.0701s0017, Cagra.6160s0005, Cagra.2761s0006, Cagra.6722s0001, Cagra.3637s0002, Cagra.0567s0026, Cagra.1225s0038, Cagra.3262s0016, Cagra.2252s0014,
Cagra.0769s0020, Cagra.1629s0067, Cagra.6622s0014, Cagra.10427s0025, Cagra.0612s0024, Cagra.14571s0004, Cagra.1360s0006, Cagra.6034s0002, Cagra.0053s0004, Cagra.2369s0003, Cagra.2516s0016, Cagra.8287s0002, Cagra.13170s0003, Cagra.13056s0010, Cagra.1671s0389, Cagra.0897s0062, Cagra.6622s0004, Cagra.1097s0009, Cagra.1226s0019, Cagra.0090s0001, Cagra.2331s0001, Cagra.18315s0009, Cagra.0133s0054, Cagra.0686s0007, Cagra.1642s0011,
Cagra.1051s0003, Cagra.2306s0002, Cagra.0664s0037, Cagra.3514s0005, Cagra.1912s0005, Cagra.12686s0002, Cagra.6777s0025, Cagra.7623s0006, Cagra.4138s0028, Cagra.3517s0050, Cagra.6160s0007, Cagra.2350s0054, Cagra.2848s0021, Cagra.4031s0056, Cagra.0157s0014, Cagra.4118s0005, Cagra.1508s0157, Cagra.0096s0022, Cagra.9536s0019, Cagra.5249s0018, Cagra.1150s0017, Cagra.0906s0006, Cagra.4235s0007, Cagra.4686s0009, Cagra.0684s0002,
Cagra.0430s0027, Cagra.0635s0009, Cagra.4237s0018, Cagra.0568s0047, Cagra.0993s0059, Cagra.0578s0063, Cagra.0959s0008, Cagra.0427s0008, Cagra.2622s0028, Cagra.0943s0010, Cagra.12686s0003, Cagra.0380s0043, Cagra.6034s0001, Cagra.5650s0006, Cagra.0753s0028, Cagra.1671s0369, Cagra.2381s0020, Cagra.3501s0137, Cagra.0605s0069, Cagra.1968s0139, Cagra.1681s0061, Cagra.1961s0094, Cagra.0026s0008, Cagra.0001s0026, Cagra.0664s0066,
Cagra.2238s0028, Cagra.2387s0002, Cagra.4091s0027, Cagra.23907s0013, Cagra.6652s0004, Cagra.4348s0010, Cagra.5278s0002, Cagra.0430s0021, Cagra.0769s0019, Cagra.12978s0001, Cagra.0483s0067, Cagra.5249s0004, Cagra.4354s0008, Cagra.0380s0042, Cagra.4396s0066, Cagra.0993s0060, Cagra.0133s0124, Cagra.2306s0001, Cagra.1131s0020, Cagra.0876s0034, Cagra.5249s0003, Cagra.4118s0004, Cagra.4237s0002, Cagra.7035s0002, Cagra.4415s0003,
Cagra.0568s0103, Cagra.2519s0031, Cagra.6943s0026, Cagra.2692s0018, Cagra.1981s0033, Cagra.0483s0043, Cagra.9217s0012, Cagra.0612s0025, Cagra.7526s0020, Cagra.0844s0031, Cagra.3696s0008, Cagra.0925s0065, Cagra.6400s0007, Cagra.4137s0031, Cagra.4329s0005, Cagra.3126s0022, Cagra.0926s0095, Cagra.1085s0021, Cagra.0812s0011, Cagra.2552s0003, Cagra.8967s0002, Cagra.4909s0038, Cagra.0154s0037, Cagra.0612s0107, Cagra.2848s0085
